MapMan bin: Solute transport > primary active transport > V-type ATPase complex > membrane V0 subcomplex > subunit a
Species: Actinidia chinensis
Database: MapMan bin assignment (PLAZA 5.0)
Identifier: 24.1.1.1.1
Parent bin: Solute transport > primary active transport > V-type ATPase complex > membrane V0 subcomplex

Genes assigned to this bin (6):
- Actinidia08372
- Actinidia27866
- Actinidia00818
- Actinidia22500
- Actinidia02236
- Actinidia03762
